EMBL GEMs Zobellia uliginosa MAR 2009 138: Reactions with no subsystem
Organism: Zobellia uliginosa MAR 2009 138
22 reactions and 16 genes.

1. Alcohol dehydrogenase (propanol), EC 1.1.1.202
   Nicotinamide adenine dinucleotide + 1-Propanol <=> H+ + Nicotinamide adenine dinucleotide - reduced + Propanal  (cytosol)
   Genes: WP_038234554.1

2. Arsenate reductase (thioredoxin), EC 1.20.4.4
   Arsenate + Reduced thioredoxin => Arsenite + H2O + Oxidized thioredoxin  (cytosol)
   Genes: WP_038234734.1

3. 4 carboxymuconolactone decarboxylase, EC 4.1.1.44
   4-Carboxymuconolactone => CO2 + H+ + 5-Oxo-4,5-dihydrofuran-2-acetate  (cytosol)

4. CYSS2, EC 2.5.1.47
   O-Acetyl-L-serine + Thiosulfate => Acetate + S-Sulfo-L-cysteine  (cytosol)
   Genes: WP_038232759.1

5. Cysteine transaminase irreversible, EC 2.6.1.3
   L-Glutamate + Mercaptopyruvate => 2-Oxoglutarate + L-Cysteine  (cytosol)
   Genes: WP_038234957.1

6. O succinylhomoserine lyase  L cysteine
   L-Cysteine + O-Succinyl-L-homoserine => H+ + Succinate + L Cystathionine  (cytosol)

7. Cystathionine g lyase
   H2O + L Cystathionine => 2-Oxobutanoate + L-Cysteine + Ammonium  (cytosol)
   Genes: WP_038236207.1

8. Biomass reaction
   0.000215957 10-Formyltetrahydrofolate + 0.497466 L-Alanine + 0.000215957 S-Adenosyl-L-methionine + 0.286451 L-Arginine + 0.233442 L-Asparagine + 0.233442 L-Aspartate + 52.4155 ATP + 0.00504062 Calcium + 0.00504062 Chloride + 0.000557809 Coenzyme A + 9.68419e-05 Co2+ + 0.129292 CTP + 0.000686609 Cu2+ + 0.0886878 L-Cysteine + 0.0253397 DATP + 0.0261638 DCTP + 0.0261638 DGTP + 0.0253397 DTTP + 0.000215957 Flavin adenine dinucleotide oxidized + 0.00650293 Fe2+ + 0.00756142 Fe3+ + 0.254849 L-Glutamine + 0.254849 L-Glutamate + 0.59329 Glycine + 0.208303 GTP + 47.0666 H2O + 0.0917461 L-Histidine + 0.281354 L-Isoleucine + 0.189029 Potassium + 0.436303 L-Leucine + 0.332324 L-Lysine + 0.148832 L-Methionine + 0.00840103 Magnesium + 0.000215957 5,10-Methylenetetrahydrofolate + 0.000669178 Mn2+ + 9.68419e-05 Menaquinol 8 + 0.00177318 Nicotinamide adenine dinucleotide + 0.000432883 Nicotinamide adenine dinucleotide phosphate + 0.179414 L-Phenylalanine + 0.214074 L-Proline + 0.000215957 Pyridoxal 5'-phosphate + 0.000215957 Riboflavin + 0.208977 L-Serine + 0.004201 Sulfate + 0.000215957 5,6,7,8-Tetrahydrofolate + 0.000215957 Thiamine diphosphate + 0.245675 L-Threonine + 0.0550478 L-Tryptophan + 0.133541 L-Tyrosine + 0.0968419 Undecaprenyl-diphospho-N-acetylmuramoyl-(N-acetylglucosamine)-L-ala-D-glu-meso-2,6-diaminopimeloyl-D-ala-D-ala + 0.139553 UTP + 0.409798 L-Valine + 0.000330231 Zinc => 52.2462 ADP + 52.2462 H+ + 52.242 Phosphate + 0.749462 Diphosphate  (cytosol)

9. Cystathionine b lyase
   H2O + L Cystathionine => L-Homocysteine + Ammonium + Pyruvate  (cytosol)
   Genes: WP_038233319.1

10. Cystathionine b synthase
   L-Homocysteine + L-Serine => H2O + L Cystathionine  (cytosol)

11. L-alanine dehydrogenase, EC 1.4.1.1
   H+ + Nicotinamide adenine dinucleotide - reduced + Ammonium + Pyruvate => L-Alanine + H2O + Nicotinamide adenine dinucleotide  (cytosol)
   Genes: WP_038238811.1

12. 3 hydroxyacyl CoA dehydratase  3 hydroxydodecanoyl CoA
   (S)-3-Hydroxydodecanoyl-CoA <=> H2O + Trans Dodec 2 enoyl CoA  (cytosol)

13. 3 hydroxyacyl CoA dehydrogenase  acetoacetyl CoA
   Acetoacetyl-CoA + H+ + Nicotinamide adenine dinucleotide - reduced <=> Nicotinamide adenine dinucleotide + S 3 Hydroxybutyryl CoA  (cytosol)
   Genes: WP_038232269.1 or WP_038232469.1

14. 3 hydroxyacyl CoA dehydratase  3 hydroxybutanoyl CoA
   S 3 Hydroxybutyryl CoA <=> Crotonoyl-CoA + H2O  (cytosol)

15. Hydroxymethylglutaryl CoA synthase (ir), EC 2.3.3.10
   Acetoacetyl-CoA + Acetyl-CoA + H2O => Coenzyme A + H+ + Hydroxymethylglutaryl CoA  (cytosol)

16. Hydroxymethylglutaryl CoA reductase (ir), EC 1.1.1.34
   2 H+ + 2 Nicotinamide adenine dinucleotide phosphate - reduced + Hydroxymethylglutaryl CoA => Coenzyme A + 2 Nicotinamide adenine dinucleotide phosphate + R Mevalonate  (cytosol)
   Genes: WP_038235765.1

17. IMP cyclohydrolase, EC 3.5.4.10
   5-Formamido-1-(5-phospho-D-ribosyl)imidazole-4-carboxamide => H2O + IMP  (cytosol)
   Genes: WP_038235741.1

18. Acetohydroxy acid isomeroreductase, EC 1.1.1.86
   (S)-2-Acetolactate + H+ + Nicotinamide adenine dinucleotide phosphate - reduced => (R)-2,3-Dihydroxy-3-methylbutanoate + Nicotinamide adenine dinucleotide phosphate  (cytosol)
   Genes: WP_038232651.1

19. Phosphoglycerate kinase
   3-Phospho-D-glyceroyl phosphate + ADP <=> 3-Phospho-D-glycerate + ATP  (cytosol)
   Genes: WP_038236772.1

20. Phosphoglycerate mutase, EC 5.4.2.12
   3-Phospho-D-glycerate <=> D-Glycerate 2-phosphate  (cytosol)
   Genes: WP_038235029.1

21. PPGKr, EC 3.1.3.9
   D-Glucose 6-phosphate + H2O => D-Glucose + Phosphate  (cytosol)
   Genes: WP_038238533.1

22. Xylose isomerase, EC 5.3.1.5
   D-Fructose => D-Glucose  (cytosol)
   Genes: WP_038232137.1

Genes: WP_038238811.1, WP_038234554.1, WP_038234734.1, WP_038232759.1, WP_038234957.1, WP_038236207.1, WP_038233319.1, WP_038232269.1, WP_038232469.1, WP_038235765.1, WP_038235741.1, WP_038232651.1, WP_038236772.1, WP_038235029.1, WP_038238533.1, WP_038232137.1